Folate biosynthesis in Halapricum salinum CBA1105

Genome GCF_004799665.1 (Euryarchaeota); 4 of 9 orthologous groups present.

- FolE2, GTP cyclohydrolase II (COG1469; EC 3.5.4.16): DV733_RS03620 (WP_049993830.1, 314 aa)
  GTP + H2O = 7,8-dihydroneopterin 3'-triphosphate + formate + H(+)
- NIF3, GTP cyclohydrolase II (COG0327; EC 3.5.4.16): DV733_RS11880 (WP_049994497.1, 255 aa)
  GTP + H2O = 7,8-dihydroneopterin 3'-triphosphate + formate + H(+)
- FolP, Dihydropteroate synthase (COG0294; EC 2.5.1.15): DV733_RS07110 (WP_049995416.1, 813 aa), DV733_RS13050 (WP_049992433.1, 395 aa)
  (7,8-dihydropterin-6-yl)methyl diphosphate + 4-aminobenzoate = 7,8-dihydropteroate + diphosphate
- FolC, Folylpolyglutamate synthase/Dihydrofolate synthase (COG0285; EC 6.3.2.12;EC 6.3.2.17): DV733_RS07110 (WP_049995416.1, 813 aa), DV733_RS12290 (WP_202594299.1, 546 aa)
  7,8-dihydropteroate + L-glutamate + ATP = 7,8-dihydrofolate + ADP + phosphate + H(+); (6S)-5,6,7,8-tetrahydrofolyl-(gamma-L-Glu)(n) + L-glutamate + ATP = (6S)-5,6,7,8-tetrahydrofolyl-(gamma-L-Glu)(n+1) + ADP + phosphate + H(+)
Not found in this genome: FolE (COG0302), PhoA (COG1785), FolB (COG1539), FolK (COG0801), FolA (COG0262)
